Glutathione metabolism in Paracoccus subflavus

Class: Sulfur metabolism. Proteins placed by automatic annotation (unreviewed entries).

Member: glutathione gamma-glutamate hydrolase (EC 3.4.19.13); gamma-glutamyltransferase (EC 2.3.2.2). Genes: ggt (EYE42_01495, A0A4Q9G5E7)
  an S-substituted glutathione + H2O = an S-substituted L-cysteinylglycine + L-glutamate [RHEA:59468]
  an N-terminal (5-L-glutamyl)-[peptide] + an alpha-amino acid = 5-L-glutamyl amino acid + an N-terminal L-alpha-aminoacyl-[peptide] [RHEA:23904]
  glutathione + H2O = L-cysteinylglycine + L-glutamate [RHEA:28807]
